reductive TCA cycle I in Undaria pinnatifida
Subsystem of 16bestgem Undaria pinnatifida, a genome-scale metabolic model of Undaria pinnatifida. It holds 7 reactions and 20 genes.

1. ATP:citrate oxaloacetate-lyase ((pro-3S)-CH2COO- ->acetyl-CoA) (ATP-CITRATE-PRO-S--LYASE-RXN)
   citrate + CoA + ATP -> oxaloacetate + acetyl-CoA + phosphate + ADP  (cytosol)
   Genes: (UNPIN0033CG0320) or (UNPIN0659CG0090)

2. (S)-malate:NAD+ oxidoreductase (MALATE-DEH-RXN)
   (S)-malate + NAD+ <-> oxaloacetate + NADH + H+  (cytosol)
   Genes: (UNPIN0175CG0090) or (UNPIN0350CG0120 and UNPIN0111CG0020) or (UNPIN0032CG0130) or (UNPIN0136CG0270) or (UNPIN0111CG0020) or (UNPIN0350CG0120)

3. (S)-Malate hydro-lyase (FUMHYDR-RXN)
   (S)-malate <-> fumarate + H2O  (cytosol)
   Genes: (UNPIN0104CG0160) or (UNPIN0567CG0080) or (UNPIN0046CG0330)

4. succinate dehydrogenase (ubiquinone) (R601-RXN)
   a menaquinol + fumarate <-> a menaquinone + succinate  (cytosol)
   Genes: (UNPIN1077CG0020) or (UNPIN0068CG0360) or (UNPIN0490CG0030) or (UNPIN0342CG0130) or (UNPIN0059CG0270)

5. Succinate:CoA ligase (ADP-forming) (SUCCCOASYN-RXN)
   succinate + CoA + ATP <-> succinyl-CoA + ADP + phosphate  (cytosol)
   Genes: UNPIN0804CG0020

6. IDH (ambiguous) (ISOCITDEH-RXN)
   D-threo-isocitrate + NADP+ <-> 2-oxoglutarate + CO2 + NADPH  (cytosol)
   Genes: UNPIN0088CG0400

7. Pyruvate:carbon-dioxide ligase (ADP-forming) (PYRUVATE-CARBOXYLASE-RXN)
   pyruvate + hydrogencarbonate + ATP -> H+ + oxaloacetate + ADP + phosphate  (cytosol)
   Genes: (UNPIN1428CG0020 and UNPIN0896CG0020) or (UNPIN0003CG0160) or (UNPIN0896CG0020)

Genes: UNPIN0033CG0320, UNPIN0659CG0090, UNPIN0104CG0160, UNPIN0567CG0080, UNPIN0046CG0330, UNPIN0088CG0400, UNPIN0175CG0090, UNPIN0350CG0120, UNPIN0111CG0020, UNPIN0032CG0130, UNPIN0136CG0270, UNPIN1428CG0020, UNPIN0896CG0020, UNPIN0003CG0160, UNPIN1077CG0020, UNPIN0068CG0360, UNPIN0490CG0030, UNPIN0342CG0130, UNPIN0059CG0270, UNPIN0804CG0020